Ascorbate and aldarate metabolism in Escherichia sp 3 2 53FAA
Subsystem of AGORA2 Escherichia sp 3 2 53FAA, a genome-scale metabolic model of Escherichia sp 3 2 53FAA, version 2.01. It holds 7 reactions and 7 genes.

1. L-ascorbate 6-phosphate lactonase (ASCBPL), EC 3.1.1.-
   L-ascorbate-6-phosphate + H2O -> 3-keto-L-gulonate-6-phosphate + H+  (cytosol)
   Genes: 469598.5.peg.3464
   MetaNetX MNXR68413

2. 2,5-diketo-D-gluconate reductase (DKGLCNR1), EC 1.1.1.346
   2,5-diketo-D-gluconate + H+ + NADPH -> 2-Dehydro-L-gulonate + NADP+  (cytosol)
   Genes: 469598.5.peg.1209 and 469598.5.peg.758
   MetaNetX MNXR68722

3. galactarate dehydratase (GALCTD), EC 4.2.1.42
   D-Galactarate -> 5-Dehydro-4-deoxy-D-glucarate + H2O  (cytosol)
   Genes: 469598.5.peg.1084
   MetaNetX MNXR2498

4. 5-dehydro-4-deoxyglucarate aldolase (GLCRAL), EC 4.1.2.20
   5-Dehydro-4-deoxy-D-glucarate -> 2-Hydroxy-3-oxopropanoate + Pyruvate  (cytosol)
   Genes: 469598.5.peg.1087
   MetaNetX MNXR2674

5. 2-dehydro-3-deoxyglucarate aldolase (EC 4.1.2.20) (2DH3DGLCA)
   2-Hydroxy-3-oxopropanoate + Pyruvate <-> 2-Dehydro-3-deoxy-D-glucarate  (cytosol)
   Genes: 469598.5.peg.1087
   MetaNetX MNXR6097

6. glucarate dehydratase (GLCRD), EC 4.2.1.40
   D-glucarate(2-) -> 5-Dehydro-4-deoxy-D-glucarate + H2O  (cytosol)
   Genes: 469598.5.peg.1741 and 469598.5.peg.1742
   MetaNetX MNXR2675

7. D-glucarate hydro-lyase (GLCRHL), EC 4.2.1.40
   D-glucarate(2-) -> 2-Dehydro-3-deoxy-D-glucarate + H2O  (cytosol)
   Genes: 469598.5.peg.1741 and 469598.5.peg.1742
   MetaNetX MNXR17798